EMBL GEMs Lysinimicrobium mangrovi NBRC 105856: Pentose phosphate pathway
Organism: Lysinimicrobium mangrovi NBRC 105856
8 reactions and 8 genes.
The model file names no subsystems; reactions are grouped by the subsystem or pathway that their identifiers have in BiGG, VMH, KEGG or MetaCyc, so a group may be only a fragment of its pathway.

1. Glucose 6-phosphate dehydrogenase, EC 1.1.1.49
   D-Glucose 6-phosphate + Nicotinamide adenine dinucleotide phosphate ⇌ 6-phospho-D-glucono-1,5-lactone + H+ + Nicotinamide adenine dinucleotide phosphate - reduced  (cytosol)
   Genes: WP_042212342.1 or WP_042214501.1

2. 6-phosphogluconolactonase, EC 3.1.1.31
   6-phospho-D-glucono-1,5-lactone + H2O → 6-Phospho-D-gluconate + H+  (cytosol)
   Genes: WP_042212346.1

3. Phosphogluconate dehydrogenase, EC 1.1.1.44
   6-Phospho-D-gluconate + Nicotinamide adenine dinucleotide phosphate → CO2 + Nicotinamide adenine dinucleotide phosphate - reduced + D-Ribulose 5-phosphate  (cytosol)
   Genes: WP_042211987.1 or WP_042214616.1

4. Ribulose 5-phosphate 3-epimerase, EC 5.1.3.1
   D-Ribulose 5-phosphate ⇌ D-Xylulose 5-phosphate  (cytosol)
   Genes: WP_042212134.1

5. Transketolase, EC 2.2.1.1
   Alpha-D-Ribose 5-phosphate + D-Xylulose 5-phosphate ⇌ Glyceraldehyde 3-phosphate + Sedoheptulose 7-phosphate  (cytosol)
   Genes: WP_042212341.1

6. Transketolase, EC 2.2.1.1
   D-Erythrose 4-phosphate + D-Xylulose 5-phosphate ⇌ D-Fructose 6-phosphate + Glyceraldehyde 3-phosphate  (cytosol)
   Genes: WP_042212341.1

7. Ribose-5-phosphate isomerase, EC 5.3.1.6
   Alpha-D-Ribose 5-phosphate ⇌ D-Ribulose 5-phosphate  (cytosol)
   Genes: WP_042215258.1

8. Glucose 6 phosphate isomerase, EC 5.3.1.9
   D-Glucose 6-phosphate ⇌ Beta D glucose 6 phosphate  (cytosol)

Genes: WP_042212342.1, WP_042214501.1, WP_042211987.1, WP_042214616.1, WP_042212346.1, WP_042212134.1, WP_042215258.1, WP_042212341.1